MapMan bin: Protein biosynthesis > organelle machinery > plastidial ribosome > large ribosomal subunit proteome > component psRPL19
Species: Eucalyptus grandis
Database: MapMan bin assignment (PLAZA 5.0)
Identifier: 17.7.2.1.17
Parent bin: Protein biosynthesis > organelle machinery > plastidial ribosome > large ribosomal subunit proteome

Genes assigned to this bin (1):
- LOC104441959 (50S ribosomal protein L19, chloroplastic)
